EMBL GEMs Bradyrhizobium neotropicale BR 10247: Lipids
Organism: Bradyrhizobium neotropicale BR 10247
5 reactions and 4 genes.
The model file names no subsystems; reactions are grouped by the subsystem or pathway that their identifiers have in BiGG, VMH, KEGG or MetaCyc, so a group may be only a fragment of its pathway.

1. Acetyl CoA C acyltransferase  decanoyl CoA (ACACT5r_1), EC 2.3.1.16
   Acetyl-CoA + Decanoyl CoA <=> 3-Oxododecanoyl-CoA + CoA  (cytosol)
   Genes: WP_063681290.1

2. Acetyl CoA C acyltransferase  dodecanoyl CoA (ACACT6r_1)
   Acetyl-CoA + Dodecanoyl CoA n C120CoA <=> 3-Oxotetradecanoyl-CoA + CoA  (cytosol)
   Genes: WP_063681290.1

3. Acyl CoA dehydrogenase  2 methylbutnoyl CoA (ACOAD20), EC 1.3.99.2
   O2 + 2 2-Methylbutanoyl-CoA => 2 H2O + 2 Trans-2-Methylbut-2-enoyl-CoA  (cytosol)
   Genes: WP_063677871.1 or WP_063679937.1

4. Acyl CoA dehydrogenase  decanoyl CoA (ACOAD4_1), EC 1.1.1, 1.3.99.3
   NAD+ + Decanoyl CoA <=> Trans-Dec-2-enoyl-CoA + H+ + NADH  (cytosol)
   Genes: WP_063678574.1 or WP_063679937.1

5. Acyl CoA dehydrogenase  dodecanoyl CoA (ACOAD5_1)
   NAD+ + Dodecanoyl CoA n C120CoA <=> H+ + NADH + Trans Dodec 2 enoyl CoA  (cytosol)
   Genes: WP_063678574.1 or WP_063679937.1